Thiamine metabolism - Fervidobacterium thailandense
KEGG pathway fthl00730
Organism: Fervidobacterium thailandense (Prokaryotes > Bacteria > Thermotogota > Fervidobacterium)
The steps and any description are KEGG's general ones. This genome's genes are matched to them by orthology.
Only part of this genome's gene assignments is listed here.
Class: Metabolism > Metabolism of cofactors and vitamins

[Reactions]
  Adenylyl-[sulfur-carrier protein] => Thiocarboxy-[sulfur-carrier protein]. [Enzyme]-S-sulfanylcysteine + Adenylyl-[sulfur-carrier protein] + Reduced acceptor <=> AMP + Thiocarboxy-[sulfur-carrier protein] + [Enzyme]-cysteine + Acceptor (R07461, EC 2.8.1.4). Catalysed by tRNA uracil 4-sulfurtransferase: thiI (U0O82_05550).
  L-Tyrosine => Iminoglycine. L-Tyrosine + S-Adenosyl-L-methionine + Reduced acceptor <=> Iminoglycine + 4-Cresol + 5'-Deoxyadenosine + L-Methionine + Acceptor (R10246, EC 4.1.99.19). Catalysed by 2-iminoacetate synthase: hydG (U0O82_08775).
  Aminoimidazole ribotide => 4-Amino-2-methyl-5-(phosphooxymethyl)pyrimidine. Aminoimidazole ribotide + S-Adenosyl-L-methionine <=> 4-Amino-2-methyl-5-(phosphooxymethyl)pyrimidine + 5'-Deoxyadenosine + L-Methionine + Formate + CO (R03472, EC 4.1.99.17). Catalysed by phosphomethylpyrimidine synthase: thiC (U0O82_08730).
  Thiamin monophosphate => Thiamine. Thiamin monophosphate + H2O <=> Thiamine + Orthophosphate (R02135, EC 3.1.3.100). Catalysed by ribosome biogenesis GTPase / thiamine phosphate phosphatase: rsgA (U0O82_03610).
  Thiamin diphosphate => Thiamin monophosphate. Thiamin diphosphate + H2O <=> Thiamin monophosphate + Orthophosphate (R00615, EC 3.6.1.-). Catalysed by ribosome biogenesis GTPase / thiamine phosphate phosphatase: rsgA.
  Thiamin diphosphate => Thiamin triphosphate. Thiamin diphosphate + ADP <=> Thiamin triphosphate + AMP (R11319, EC 2.7.4.3). Catalysed by adenylate kinase: U0O82_01080.
  D-Glyceraldehyde 3-phosphate + Pyruvate => 1-Deoxy-D-xylulose 5-phosphate. Pyruvate + D-Glyceraldehyde 3-phosphate <=> 1-Deoxy-D-xylulose 5-phosphate + CO2 (R05636, EC 2.2.1.7). Catalysed by 1-deoxy-D-xylulose-5-phosphate synthase: dxs (U0O82_05225).
